Carbohydrates and related molecules in Streptomyces flavidovirens DSM 40150
Subsystem of EMBL GEMs Streptomyces flavidovirens DSM 40150, a genome-scale metabolic model of Streptomyces flavidovirens DSM 40150. It holds 13 reactions and 10 genes.
The model file names no subsystems; reactions are grouped by the subsystem or pathway that their identifiers have in BiGG, VMH, KEGG or MetaCyc, so a group may be only a fragment of its pathway.

reaction | equation | compartment | EC | gene rule | PMID
AAMYL_1: Alpha amylase | Starch => Dextrin | extracellular space | 3.2.1.1 | WP_037647975.1 | -
ALDD3: Aldehyde dehydrogenase  propanal  NAD | H2O + NAD+ + Propanal => 2 H+ + NADH + Propionate (n-C3:0) | cytosol | - | WP_028810330.1 or WP_028812187.1 | -
ALDD31_1: Aldehyde dehydrogenase  aminoacetaldehyde  NAD | H2O + NAD+ + Aminoacetaldehyde => Glycine + H+ + NADH | cytosol | - | WP_028810330.1 or WP_028812187.1 | -
ALDD6: Aldehyde dehydrogenase  hexanal  NAD | H2O + NAD+ + Hexanal => 2 H+ + Hexanoate (n-C6:0) + NADH | cytosol | 1.2.1.3, 1.2.1.36, 1.2.1.48 | WP_028810330.1 or WP_028812187.1 | -
ARABRr: Arabinose reductase | L-Arabinose + H+ + NADPH <=> NADP+ + L Arabinitol | cytosol | 1.1.1.2, 1.1.1.21 | WP_028813036.1 | -
FORAMD | H2O + Formamide => Formate + Ammonium | cytosol | 3.5.1.49 | WP_028811163.1 or WP_028811600.1 | -
GLXCBL: Glyoxalate carboligase | 2 Glyoxylate + H+ => CO2 + 2 Hydroxy 3 oxopropanoate | cytosol | 4.1.1.47 | WP_028813016.1 | -
HOXPRx: 2 hydroxy 3 oxopropionate reductase  NAD | (R)-Glycerate + NAD+ <=> H+ + NADH + 2 Hydroxy 3 oxopropanoate | cytosol | 1.1.1, 1.1.1.60 | - | -
GNKr: Gluconokinase | ATP + D Gluconate => 6-Phospho-D-gluconate + ADP + H+ | cytosol | 2.7.1.12 | - | -
INSCR: Inositol catabolic reactions  lumped | ATP + 2-Inosose => ADP + Dihydroxyacetone phosphate + 2 H+ + Malonate semialdehyde | cytosol | - | - | -
LAAF: Alpha N arabinofuranosidase | 3 H2O + Alpha L Arabinan => 3 L-Arabinose | extracellular space | - | WP_028812556.1 | -
MLTG6: Maltodextrin glucosidase  dextrin | 2 H2O + Dextrin => 2 D-Glucose | cytosol | - | WP_028813636.1 | -
S6PG: Salicin 6 phosphate glucohydrolase | H2O + Salicin 6-phosphate => D-Glucose 6-phosphate + 2 Hydroxymethyl phenol | cytosol | 3.2.1.86 | WP_028814494.1 | -